Organism: Rhynchosporium secalis. Proteins placed by automatic annotation (unreviewed entries).

Sub-pathway: protein N(6)-(lipoyl)lysine from octanoyl-[acyl-carrier-protein]
Step 2 of 2: lipoyl synthase (EC 2.8.1.8). Genes: RSE6_06975 (A0A1E1MBP5)
  [[Fe-S] cluster scaffold protein carrying a second [4Fe-4S](2+) cluster] + N(6)-octanoyl-L-lysyl-[protein] + 2 oxidized [2Fe-2S]-[ferredoxin] + 2 S-adenosyl-L-methionine + 4 H(+) = [[Fe-S] cluster scaffold protein] + N(6)-[(R)-dihydrolipoyl]-L-lysyl-[protein] + 4 Fe(3+) + 2 hydrogen sulfide + 2 5'-deoxyadenosine + 2 L-methionine + 2 reduced [2Fe-2S]-[ferredoxin] [RHEA:16585]

Pathway: protein lipoylation via endogenous pathway (protein modification) in Rhynchosporium secalis.
